D-Alanine metabolism in Paraclostridium tenue
Subsystem of 1737.6 (emmamglass/ProbioticsAndWomensHealth), a genome-scale metabolic model of Paraclostridium tenue. It holds 3 reactions and 8 genes.
The model file names no subsystems; reactions are grouped by the subsystem or pathway that their identifiers have in BiGG, VMH, KEGG or MetaCyc, so a group may be only a fragment of its pathway.
Identifiers like psor:RSJ16_11125 are KEGG genes, often of other species, which seem to stand in for this genome's matching genes.

- L-Alanine <=> D-Alanine in the cytosol. ALAR (EC 5.1.1.1), encoded by psor:RSJ16_11125 or psor:RSJ16_01490.
- ATP + 2 D-Alanine => ADP + Phosphate + H+ + Ala-Ala in the cytosol. ALAALAr (EC 6.3.2.4), encoded by psor:RSJ16_17180 or psor:RSJ16_12450 or emt:CPZ25_010890.
- (Ribitol phosphate)n + ATP + D-Alanine <=> O-D-Alanyl-poly(ribitol phosphate) + PPi + AMP + H+ in the cytosol. D-Alanine:poly(ribitol phosphate) ligase (AMP-forming) (EC 6.1.1.13), encoded by psor:RSJ16_04125 or lali:LA20249_06610 or psor:RSJ16_04135.